Organism: Peribacillus asahii. Proteins placed by automatic annotation (unreviewed entries).

Sub-pathway: D-ribose 5-phosphate from beta-D-ribopyranose
Step 1 of 2: D-ribose pyranase (EC 5.4.99.62). Genes: rbsD (D1953_13520, A0A398BA01)
  beta-D-ribopyranose = beta-D-ribofuranose [RHEA:25432]
Step 2 of 2: ribokinase (EC 2.7.1.15). Genes: rbsK (D1953_13515, A0A398B3S7)
  D-ribose + ATP = D-ribose 5-phosphate + ADP + H(+) [RHEA:13697]

Pathway: D-ribose degradation (carbohydrate metabolism) in Peribacillus asahii.
